# Protein modification > phosphorylation > CMGC protein kinase superfamily > protein kinase (STN)

Organism: Anthoceros agrestis
Source: MapMan bin assignment (PLAZA 5.0)

Genes assigned to this bin (2):
- AagrBONN_evm.TU.Sc2ySwM_117.16
- AagrBONN_evm.TU.Sc2ySwM_368.372

Identifier: 18.4.3.8
Parent bin: Protein modification > phosphorylation > CMGC protein kinase superfamily
